Organism: Schrenkiella parvula
Source: MapMan bin assignment (PLAZA 5.0)

Biosynthesis (17):
Sp3g13170, Sp1g10340, SpUn0024_0120, Sp7g24890, Sp1g28890, Sp5g25790, Sp5g32990, Sp4g05980, Sp6g29010, Sp7g02080, Sp4g19940, Sp1g19520, Sp1g39870, Sp1g06910, Sp1g28070, Sp1g04020, Sp4g14800

Modification (2):
Sp2g29110, Sp5g12230

MapMan bin: Cell wall organisation > hemicellulose > arabinogalactan
Identifier: 21.2.5
Parent bin: Cell wall organisation > hemicellulose
Child terms with annotated genes: Cell wall organisation > hemicellulose > arabinogalactan > biosynthesis (17); Cell wall organisation > hemicellulose > arabinogalactan > modification (2)
